Hydrogen sulfide biosynthesis in Brassica rapa

Class: Sulfur metabolism. Proteins placed by automatic annotation (unreviewed entries).

Sub-pathway: sulfite from sulfate
Step 2 of 3: adenylyl-sulfate kinase (EC 2.7.1.25). Genes: Bra010645 (M4D2E5), Bra013120 (M4D9G0), Bra017872 (M4DMY5), Bra024443 (M4E6N9), Bra031965 (M4ET35), Bra039818 (M4FFE5), BRAPAZ1V2_A09P10960.2 (A0A3P5YCV1), Bra011822 (A0A3P5Z0W4), BRAPAZ1V2_A03P67770.2 (A0A3P6AAC4), BRAPAZ1V2_A08P25720.2 (A0A3P6BXN9), BRAPAZ1V2_A05P49690.2 (A0A8D9DQ68)
  adenosine 5'-phosphosulfate + ATP = 3'-phosphoadenylyl sulfate + ADP + H(+) [RHEA:24152]

Not placed at a step:
Other members. Genes: BRAPAZ1V2_A03P45660.2 (A0A8D9LQN0), BRAPAZ1V2_A01P00930.2 (A0A8D9LTD9)
